Fatty acid biosynthesis - Hydrocurvibacter sulfurireducens
KEGG pathway hsj00061
Organism: Hydrocurvibacter sulfurireducens (Prokaryotes > Bacteria > Campylobacterota > Hydrocurvibacte)
Derived from the reference map by orthology, which does not show that the pathway is active here.
Only part of this genome's gene assignments is listed here.
Class: Metabolism > Lipid metabolism

Fatty acid biosynthesis, elongation (module M00083, complete in this genome):
Step 1: Acetyl-[acyl-carrier protein] + Malonyl-[acyl-carrier protein] => Acetoacetyl-[acp]. Reaction R04355.
Step 2: Acetoacetyl-[acp] <=> (3R)-3-Hydroxybutanoyl-[acyl-carrier protein]. Reaction R04533.
Step 3: (3R)-3-Hydroxybutanoyl-[acyl-carrier protein] <=> But-2-enoyl-[acyl-carrier protein]. Reaction R04428.
Step 4: But-2-enoyl-[acyl-carrier protein] <=> Butyryl-[acp]. Butyryl-[acp] + NAD+ <=> But-2-enoyl-[acyl-carrier protein] + NADH + H+ (R04429, EC 1.3.1.9). Catalysed by enoyl-[acyl-carrier protein] reductase I: fabI (WCY03_09540). Alternatively: Butyryl-[acp] + NADP+ <=> But-2-enoyl-[acyl-carrier protein] + NADPH + H+ (R04430, EC 1.3.1.10). Catalysed by enoyl-[acyl-carrier protein] reductase I: fabI.
Step 5: Butyryl-[acp] + Malonyl-[acyl-carrier protein] => 3-Oxohexanoyl-[acp]. Reaction R04952.
Step 6: 3-Oxohexanoyl-[acp] <=> (3R)-3-Hydroxyhexanoyl-[acyl-carrier protein]. Reaction R04953.
Step 7: (3R)-3-Hydroxyhexanoyl-[acyl-carrier protein] <=> trans-Hex-2-enoyl-[acp]. Reaction R04954.
Step 8: trans-Hex-2-enoyl-[acp] <=> Hexanoyl-[acp]. Hexanoyl-[acp] + NAD+ <=> trans-Hex-2-enoyl-[acp] + NADH + H+ (R04955, EC 1.3.1.9). Catalysed by enoyl-[acyl-carrier protein] reductase I: fabI. Alternatively: Hexanoyl-[acp] + NADP+ <=> trans-Hex-2-enoyl-[acp] + NADPH + H+ (R04956, EC 1.3.1.10). Catalysed by enoyl-[acyl-carrier protein] reductase I: fabI.
Step 9: Hexanoyl-[acp] + Malonyl-[acyl-carrier protein] => 3-Oxooctanoyl-[acp]. Reaction R04957.
Step 10: 3-Oxooctanoyl-[acp] <=> (3R)-3-Hydroxyoctanoyl-[acyl-carrier protein]. Reaction R04536.
Step 11: (3R)-3-Hydroxyoctanoyl-[acyl-carrier protein] <=> trans-Oct-2-enoyl-[acp]. Reaction R04537.
Step 12: trans-Oct-2-enoyl-[acp] <=> Octanoyl-[acp]. Octanoyl-[acp] + NAD+ <=> trans-Oct-2-enoyl-[acp] + NADH + H+ (R04958, EC 1.3.1.9). Catalysed by enoyl-[acyl-carrier protein] reductase I: fabI. Alternatively: Octanoyl-[acp] + NADP+ <=> trans-Oct-2-enoyl-[acp] + NADPH + H+ (R04959, EC 1.3.1.10). Catalysed by enoyl-[acyl-carrier protein] reductase I: fabI.
Step 13: Octanoyl-[acp] + Malonyl-[acyl-carrier protein] => 3-Oxodecanoyl-[acp]. Reaction R04960.
Step 14: 3-Oxodecanoyl-[acp] <=> (3R)-3-Hydroxydecanoyl-[acyl-carrier protein]. Reaction R04534.
Step 15: (3R)-3-Hydroxydecanoyl-[acyl-carrier protein] <=> trans-Dec-2-enoyl-[acp]. Reaction R04535.
Step 16: trans-Dec-2-enoyl-[acp] <=> Decanoyl-[acp]. Decanoyl-[acp] + NAD+ <=> trans-Dec-2-enoyl-[acp] + NADH + H+ (R04961, EC 1.3.1.9). Catalysed by enoyl-[acyl-carrier protein] reductase I: fabI. Alternatively: Decanoyl-[acp] + NADP+ <=> trans-Dec-2-enoyl-[acp] + NADPH + H+ (R04962, EC 1.3.1.10). Catalysed by enoyl-[acyl-carrier protein] reductase I: fabI.
Step 17: Decanoyl-[acp] + Malonyl-[acyl-carrier protein] => 3-Oxododecanoyl-[acp]. Reaction R04963.
Step 18: 3-Oxododecanoyl-[acp] <=> (3R)-3-Hydroxydodecanoyl-[acyl-carrier protein]. Reaction R04964.
Step 19: (3R)-3-Hydroxydodecanoyl-[acyl-carrier protein] <=> trans-Dodec-2-enoyl-[acp]. Reaction R04965.
Step 20: trans-Dodec-2-enoyl-[acp] <=> Dodecanoyl-[acyl-carrier protein]. Dodecanoyl-[acyl-carrier protein] + NAD+ <=> trans-Dodec-2-enoyl-[acp] + NADH + H+ (R04724, EC 1.3.1.9). Catalysed by enoyl-[acyl-carrier protein] reductase I: fabI. Alternatively: Dodecanoyl-[acyl-carrier protein] + NADP+ <=> trans-Dodec-2-enoyl-[acp] + NADPH + H+ (R04725, EC 1.3.1.10). Catalysed by enoyl-[acyl-carrier protein] reductase I: fabI.
Step 21: Dodecanoyl-[acyl-carrier protein] + Malonyl-[acyl-carrier protein] => 3-Oxotetradecanoyl-[acp]. Reaction R04726.
Step 22: 3-Oxotetradecanoyl-[acp] <=> (3R)-3-Hydroxytetradecanoyl-[acyl-carrier protein]. Reaction R04566.
Step 23: (3R)-3-Hydroxytetradecanoyl-[acyl-carrier protein] <=> trans-Tetradec-2-enoyl-[acp]. Reaction R04568.
Step 24: trans-Tetradec-2-enoyl-[acp] <=> Tetradecanoyl-[acp]. Tetradecanoyl-[acp] + NAD+ <=> trans-Tetradec-2-enoyl-[acp] + NADH + H+ (R04966, EC 1.3.1.9). Catalysed by enoyl-[acyl-carrier protein] reductase I: fabI. Alternatively: Tetradecanoyl-[acp] + NADP+ <=> trans-Tetradec-2-enoyl-[acp] + NADPH + H+ (R04967, EC 1.3.1.10). Catalysed by enoyl-[acyl-carrier protein] reductase I: fabI.
Step 25: Tetradecanoyl-[acp] + Malonyl-[acyl-carrier protein] => 3-Oxohexadecanoyl-[acp]. Reaction R04968.
Step 26: 3-Oxohexadecanoyl-[acp] <=> (3R)-3-Hydroxypalmitoyl-[acyl-carrier protein]. Reaction R04543.
Step 27: (3R)-3-Hydroxypalmitoyl-[acyl-carrier protein] <=> trans-Hexadec-2-enoyl-[acp]. Reaction R04544.
Step 28: trans-Hexadec-2-enoyl-[acp] <=> Hexadecanoyl-[acp]. Hexadecanoyl-[acp] + NAD+ <=> trans-Hexadec-2-enoyl-[acp] + NADH + H+ (R04969, EC 1.3.1.9). Catalysed by enoyl-[acyl-carrier protein] reductase I: fabI. Alternatively: Hexadecanoyl-[acp] + NADP+ <=> trans-Hexadec-2-enoyl-[acp] + NADPH + H+ (R04970, EC 1.3.1.10). Catalysed by enoyl-[acyl-carrier protein] reductase I: fabI.

Further reactions:
  Acetyl-CoA <=> Malonyl-CoA. ATP + Acetyl-CoA + HCO3- <=> ADP + Orthophosphate + Malonyl-CoA (R00742, EC 6.4.1.2). Catalysed by acetyl-CoA carboxylase carboxyl transferase subunit beta: accD (WCY03_07050); acetyl-CoA carboxylase biotin carboxyl carrier protein: accB (WCY03_00505).
  trans-2,3-Dehydroacyl-[acyl-carrier protein] <=> Acyl-[acyl-carrier protein]. Acyl-[acyl-carrier protein] + NAD+ <=> trans-2,3-Dehydroacyl-[acyl-carrier protein] + NADH + H+ (R01403, EC 1.3.1.9). Catalysed by enoyl-[acyl-carrier protein] reductase I: fabI.
  trans-2,3-Dehydroacyl-[acyl-carrier protein] <=> Acyl-[acyl-carrier protein]. Acyl-[acyl-carrier protein] + NADP+ <=> trans-2,3-Dehydroacyl-[acyl-carrier protein] + NADPH + H+ (R01404, EC 1.3.1.10). Catalysed by enoyl-[acyl-carrier protein] reductase I: fabI.
  (2E)-Octadecenoyl-[acp] <=> Octadecanoyl-[acyl-carrier protein]. (2E)-Octadecenoyl-[acp] + NADH + H+ <=> Octadecanoyl-[acyl-carrier protein] + NAD+ (R07765, EC 1.3.1.9). Catalysed by enoyl-[acyl-carrier protein] reductase I: fabI.

Modules complete in this genome:
  Fatty acid biosynthesis, elongation (M00083)
